UDP-alpha-D-glucuronate biosynthesis in Actinomadura syzygii

Class: Nucleotide-sugar biosynthesis. Proteins placed by automatic annotation (unreviewed entries).

Sub-pathway: UDP-alpha-D-glucuronate from UDP-alpha-D-glucose
Step 1 of 1: UDP-glucose 6-dehydrogenase (EC 1.1.1.22). Genes: FXF65_34430 (A0A5D0TT51), FXF65_14545 (A0A5D0UCD9)
  UDP-alpha-D-glucose + 2 NAD(+) + H2O = UDP-alpha-D-glucuronate + 2 NADH + 3 H(+) [RHEA:23596]
